(R)-pantothenate biosynthesis in Dokdonella koreensis DS-123

Class: Cofactor biosynthesis. Proteins placed by automatic annotation (unreviewed entries).

Sub-pathway: (R)-pantoate from 3-methyl-2-oxobutanoate
Step 1 of 2: 3-methyl-2-oxobutanoate hydroxymethyltransferase (EC 2.1.2.11). Genes: panB (I596_2696, A0A167H379)
  (6R)-5,10-methylene-5,6,7,8-tetrahydrofolate + 3-methyl-2-oxobutanoate + H2O = 2-dehydropantoate + (6S)-5,6,7,8-tetrahydrofolate [RHEA:11824]
Step 2 of 2: 2-dehydropantoate 2-reductase (EC 1.1.1.169). Genes: I596_3753 (A0A167HAJ4)
  (R)-pantoate + NADP(+) = 2-dehydropantoate + NADPH + H(+) [RHEA:16233]

Sub-pathway: beta-alanine from L-aspartate
Step 1 of 1: aspartate 1-decarboxylase (EC 4.1.1.11). Genes: panD (I596_2694, A0A160DWP9)
  L-aspartate + H(+) = beta-alanine + CO2 [RHEA:19497]

Sub-pathway: (R)-pantothenate from (R)-pantoate and beta-alanine
Step 1 of 1: pantoate--beta-alanine ligase (AMP-forming) (EC 6.3.2.1). Genes: panC (I596_2695, A0A160DWT6)
  (R)-pantoate + beta-alanine + ATP = (R)-pantothenate + AMP + diphosphate + H(+) [RHEA:10912]
